Phosphatidylethanolamine biosynthesis in Aspergillus piperis CBS 112811

Class: Phospholipid metabolism. Proteins placed by automatic annotation (unreviewed entries).

Sub-pathway: phosphatidylethanolamine from CDP-diacylglycerol
Step 2 of 2: phosphatidylserine decarboxylase (EC 4.1.1.65). Genes: PSD1 (BO85DRAFT_454043, A0A8G1QU85), PSD2 (BO85DRAFT_433340, A0A8G1RDK3)
  a 1,2-diacyl-sn-glycero-3-phospho-L-serine + H(+) = a 1,2-diacyl-sn-glycero-3-phosphoethanolamine + CO2 [RHEA:20828]

Not placed at a step:
Other members. Genes: BO85DRAFT_516372 (A0A8G1R816), BO85DRAFT_427646 (A0A8G1VJR2)
